Organism: Zoysia japonica ssp. nagirizaki
Source: MapMan bin assignment (PLAZA 5.0)

Genes assigned to this bin (4):
Zjn_sc00001.1.g04230.1.sm.mkhc, Zjn_sc00019.1.g01340.1.sm.mkhc, Zjn_sc00044.1.g01300.1.sm.mkhc, Zjn_sc00046.1.g00590.1.sm.mkhc

MapMan bin: Carbohydrate metabolism > nucleotide sugar biosynthesis > UDP-L-arabinose biosynthesis > UDP-L-arabinose mutase
Identifier: 3.13.7.3
Parent bin: Carbohydrate metabolism > nucleotide sugar biosynthesis > UDP-L-arabinose biosynthesis
